Familial Hypercholesterolemia due to Ligand-Defective Apolipoprotein B
Mus musculus, Rat Genome Database disease ontology annotations

Identifier: DOID:9000699
Synonyms: apolipoprotein B 100, familial defective; Apolipoprotein B 100, Familial Ligand Defective; hypercholesterolemia due to arg3500 mutation of Apo B-100
Parent terms: is a familial hypercholesterolemia
Evidence codes: ISO sequence orthology

Genes annotated directly (1):
- Apob (apolipoprotein B): ISO from ClinVar PMID:1431583
